MapMan bin: DNA damage response > homologous recombination repair (HR) > BRCA1-BARD1 DNA-damage response heterodimer
Species: Arabidopsis thaliana
Database: MapMan bin assignment (PLAZA 5.0)
Identifier: 14.3.1
Parent bin: DNA damage response > homologous recombination repair (HR)
Child terms with annotated genes: DNA damage response > homologous recombination repair (HR) > BRCA1-BARD1 DNA-damage response heterodimer > component BRCA1/BARD1 (3)

DNA damage response > homologous recombination repair (HR) > BRCA1-BARD1 DNA-damage response heterodimer > component BRCA1/BARD1 (3):
AT3G15120, BARD1, BRCA1
